A KEGG organism pathway
Organism: Burkholderia glumae BGR1 (Prokaryotes > Bacteria > Betaproteobacteria > Burkholderia)
Genes are placed on KEGG's reference pathway by orthology. The organism may not use every step.

## Reaction sequence 1 (genes listed for only part of it)
(1) L-Glutamate => 4-Aminobutanoate. Reaction R00261. No gene is listed for this step.
(2) 4-Aminobutanoate <=> Succinate semialdehyde. 4-Aminobutanoate + 2-Oxoglutarate <=> Succinate semialdehyde + L-Glutamate (R01648, EC 2.6.1.19). Catalysed by 4-aminobutyrate aminotransferase: bglu_2g03380.
(3) Succinate semialdehyde => Succinate. Succinate semialdehyde + NAD+ + H2O <=> Succinate + NADH + H+ (R00713, EC 1.2.1.16). Catalysed by succinate-semialdehyde dehydrogenase / glutarate-semialdehyde dehydrogenase: bglu_1g25250, bglu_2g00770, bglu_2g03370, bglu_2g09420, bglu_2g10280, bglu_2g20490. Alternatively: Succinate semialdehyde + NADP+ + H2O <=> Succinate + NADPH + H+ (R00714, EC 1.2.1.16, 1.2.1.79). Catalysed by succinate-semialdehyde dehydrogenase / glutarate-semialdehyde dehydrogenase: bglu_1g25250, bglu_2g00770, bglu_2g03370, bglu_2g09420, bglu_2g10280, bglu_2g20490.

## Further reactions
  L-Glutamate <=> Ammonia + 2-Oxoglutarate. L-Glutamate + NAD+ + H2O <=> 2-Oxoglutarate + Ammonia + NADH + H+ (R00243, EC 1.4.1.3). Catalysed by glutamate dehydrogenase (NAD(P)+): bglu_1g05580.
  L-Glutamate <=> Ammonia + 2-Oxoglutarate. L-Glutamate + NADP+ + H2O <=> 2-Oxoglutarate + Ammonia + NADPH + H+ (R00248, EC 1.4.1.13, 1.4.1.3). Catalysed by glutamate dehydrogenase (NAD(P)+): bglu_1g05580; glutamate synthase (NADPH) large chain: bglu_1g03130; glutamate synthase (NADPH) small chain: bglu_1g03140.
  L-Glutamine + 2-Oxoglutarate => L-Glutamate. 2 L-Glutamate + NADP+ <=> L-Glutamine + 2-Oxoglutarate + NADPH + H+ (R00114, EC 1.4.1.13). Catalysed by glutamate synthase (NADPH) large chain: bglu_1g03130; glutamate synthase (NADPH) small chain: bglu_1g03140.
  L-Glutamate => L-Glutamine. ATP + L-Glutamate + Ammonia <=> ADP + Orthophosphate + L-Glutamine (R00253, EC 6.3.1.2). Catalysed by glutamine synthetase: bglu_1g25000, bglu_1g25110.
  L-Glutamine => Ammonia + L-Glutamate. L-Glutamine + H2O <=> L-Glutamate + Ammonia (R00256, EC 3.5.1.2, 6.3.5.5). Catalysed by glutaminase: bglu_2g18170; carbamoyl-phosphate synthase large subunit: bglu_1g11370; carbamoyl-phosphate synthase small subunit: bglu_1g11350.
  L-Glutamine => Carbamoyl phosphate. 2 ATP + L-Glutamine + HCO3- + H2O <=> 2 ADP + Orthophosphate + L-Glutamate + Carbamoyl phosphate (R00575, EC 6.3.5.5). Catalysed by carbamoyl-phosphate synthase large subunit: bglu_1g11370; carbamoyl-phosphate synthase small subunit: bglu_1g11350.
  L-Glutamine => D-Glucosamine 6-phosphate. L-Glutamine + D-Fructose 6-phosphate <=> L-Glutamate + D-Glucosamine 6-phosphate (R00768, EC 2.6.1.16). Catalysed by glutamine---fructose-6-phosphate transaminase (isomerizing): bglu_1g31510, bglu_1g32790.
  L-Glutamine => 5-Phosphoribosylamine. 5-Phosphoribosylamine + Diphosphate + L-Glutamate <=> L-Glutamine + 5-Phospho-alpha-D-ribose 1-diphosphate + H2O (R01072, EC 2.4.2.14). Catalysed by amidophosphoribosyltransferase: bglu_2g08490.
  (S)-1-Pyrroline-5-carboxylate <=> L-Glutamate. (S)-1-Pyrroline-5-carboxylate + NAD+ + 2 H2O <=> L-Glutamate + NADH + H+ (R00707, EC 1.2.1.88). Catalysed by RHH-type transcriptional regulator, proline utilization regulon repressor / proline dehydrogenase / delta 1-pyrroline-5-carboxylate dehydrogenase: bglu_1g00850.
  (S)-1-Pyrroline-5-carboxylate <=> L-Glutamate. (S)-1-Pyrroline-5-carboxylate + NADP+ + 2 H2O <=> L-Glutamate + NADPH + H+ (R00708, EC 1.2.1.88). Catalysed by RHH-type transcriptional regulator, proline utilization regulon repressor / proline dehydrogenase / delta 1-pyrroline-5-carboxylate dehydrogenase: bglu_1g00850.
  L-Alanine <=> Pyruvate. L-Alanine + 2-Oxoglutarate <=> Pyruvate + L-Glutamate (R00258, EC 2.6.1.2). Catalysed by alanine-synthesizing transaminase: bglu_1g14140.
  L-Aspartate => Oxaloacetate. L-Aspartate + H2O + Oxygen <=> Oxaloacetate + Ammonia + Hydrogen peroxide (R00357, EC 1.4.3.16). Catalysed by L-aspartate oxidase: bglu_1g28700.
  L-Aspartate => L-Alanine. L-Aspartate <=> L-Alanine + CO2 (R00397, EC 4.1.1.12). Catalysed by aspartate 4-decarboxylase: bglu_1g10380.
  L-Asparagine => L-Aspartate. L-Asparagine + H2O <=> L-Aspartate + Ammonia (R00485, EC 3.5.1.1). Catalysed by L-asparaginase: bglu_1g13890, bglu_2g18200.
  L-Aspartate <=> D-Aspartate (R00491, EC 5.1.1.13). Catalysed by aspartate racemase: bglu_1g24890, bglu_2g03010.
  L-Aspartate <=> L-Asparagine. ATP + L-Aspartate + L-Glutamine + H2O <=> AMP + Diphosphate + L-Asparagine + L-Glutamate (R00578, EC 6.3.5.4). Catalysed by asparagine synthase (glutamine-hydrolysing): bglu_2g06750.
  L-Aspartate => N6-(1,2-Dicarboxyethyl)-AMP. GTP + IMP + L-Aspartate <=> GDP + Orthophosphate + N6-(1,2-Dicarboxyethyl)-AMP (R01135, EC 6.3.4.4). Catalysed by adenylosuccinate synthase: bglu_1g14610.
  N6-(1,2-Dicarboxyethyl)-AMP => Fumarate. N6-(1,2-Dicarboxyethyl)-AMP <=> Fumarate + AMP (R01083, EC 4.3.2.2). Catalysed by adenylosuccinate lyase: bglu_1g05560.
  L-Aspartate => N-Carbamoyl-L-aspartate. Carbamoyl phosphate + L-Aspartate <=> Orthophosphate + N-Carbamoyl-L-aspartate (R01397, EC 2.1.3.2). Catalysed by aspartate carbamoyltransferase catalytic subunit: bglu_1g07220, bglu_2g14690.
  L-Aspartate => N-(L-Arginino)succinate. ATP + L-Citrulline + L-Aspartate <=> AMP + Diphosphate + N-(L-Arginino)succinate (R01954, EC 6.3.4.5). Catalysed by argininosuccinate synthase: bglu_1g32850.
  N-(L-Arginino)succinate => Fumarate. N-(L-Arginino)succinate <=> Fumarate + L-Arginine (R01086, EC 4.3.2.1). Catalysed by argininosuccinate lyase: bglu_1g27960.

## Compounds on the reference map, across all species
Ammonia; Pyruvate; L-Glutamate; 2-Oxoglutarate; Oxaloacetate; L-Alanine; Succinate; L-Aspartate; L-Glutamine; Fumarate; L-Asparagine; Citrate; Carbamoyl phosphate; Succinate semialdehyde; 4-Aminobutanoate; D-Glucosamine 6-phosphate; D-Aspartate; N-Carbamoyl-L-aspartate; 2-Oxoglutaramate; N-Acetyl-L-aspartate; 2-Oxosuccinamate; 5-Phosphoribosylamine; N-(L-Arginino)succinate; N6-(1,2-Dicarboxyethyl)-AMP; (S)-1-Pyrroline-5-carboxylate; N-Acetylaspartylglutamate; beta-Citryl-L-glutamate; N-Acetylaspartylglutamylglutamate

Name of this pathway: Alanine, aspartate and glutamate metabolism - Burkholderia glumae BGR1
KEGG pathway bgl00250
Class: Metabolism > Amino acid metabolism

## Related pathways
  Glycolysis / Gluconeogenesis; Citrate cycle (TCA cycle); Arginine biosynthesis; Purine metabolism; Pyrimidine metabolism; Glycine, serine and threonine metabolism; Monobactam biosynthesis; Lysine biosynthesis; Arginine and proline metabolism; Histidine metabolism; beta-Alanine metabolism; Cyanoamino acid metabolism; D-Amino acid metabolism; Glutathione metabolism; Amino sugar and nucleotide sugar metabolism; Pyruvate metabolism; Glyoxylate and dicarboxylate metabolism; Butanoate metabolism; C5-Branched dibasic acid metabolism; Nicotinate and nicotinamide metabolism; Pantothenate and CoA biosynthesis; Porphyrin metabolism; Nitrogen metabolism
